Pyruvate metabolism - Archangium violaceum
KEGG pathway avm00620
Organism: Archangium violaceum (Prokaryotes > Bacteria > Myxococcota > Archangium)
Derived from the reference map by orthology, which does not show that the pathway is active here.
Class: Metabolism > Carbohydrate metabolism

## Pyruvate oxidation, pyruvate => acetyl-CoA (module M00307, complete in this genome)
(1) Pyruvate + Thiamin diphosphate => 2-(alpha-Hydroxyethyl)thiamine diphosphate. Pyruvate + Thiamin diphosphate <=> 2-(alpha-Hydroxyethyl)thiamine diphosphate + CO2 (R00014, EC 1.2.4.1). Catalysed by pyruvate dehydrogenase E1 component subunit alpha: pdhA (JQX13_49760); pyruvate dehydrogenase E1 component subunit beta: JQX13_49755.
(2) 2-(alpha-Hydroxyethyl)thiamine diphosphate + Enzyme N6-(lipoyl)lysine <=> [Dihydrolipoyllysine-residue acetyltransferase] S-acetyldihydrolipoyllysine + Thiamin diphosphate (R03270, EC 1.2.4.1). Catalysed by pyruvate dehydrogenase E1 component subunit alpha: pdhA; pyruvate dehydrogenase E1 component subunit beta: JQX13_49755.
(3) [Dihydrolipoyllysine-residue acetyltransferase] S-acetyldihydrolipoyllysine <=> Acetyl-CoA + Enzyme N6-(dihydrolipoyl)lysine. Acetyl-CoA + Enzyme N6-(dihydrolipoyl)lysine <=> CoA + [Dihydrolipoyllysine-residue acetyltransferase] S-acetyldihydrolipoyllysine (R02569, EC 2.3.1.12). Catalysed by pyruvate dehydrogenase E2 component (dihydrolipoyllysine-residue acetyltransferase): JQX13_44710, JQX13_49750.
* Alternative to steps 1-3: Pyruvate => Acetyl-CoA. Pyruvate + CoA + NAD+ <=> Acetyl-CoA + CO2 + NADH + H+ (R00209, EC 1.2.1.104). Catalysed by pyruvate dehydrogenase E1 component subunit alpha: pdhA; pyruvate dehydrogenase E1 component subunit beta: JQX13_49755; dihydrolipoyl dehydrogenase: lpdA (JQX13_44725); pyruvate dehydrogenase E2 component (dihydrolipoyllysine-residue acetyltransferase): JQX13_44710, JQX13_49750.
(4) Enzyme N6-(dihydrolipoyl)lysine <=> Enzyme N6-(lipoyl)lysine. Enzyme N6-(dihydrolipoyl)lysine + NAD+ <=> Enzyme N6-(lipoyl)lysine + NADH + H+ (R07618, EC 1.8.1.4). Catalysed by dihydrolipoyl dehydrogenase: lpdA.

## CAM (Crassulacean acid metabolism), dark (module M00168, complete in this genome)
(1) Phosphoenolpyruvate + CO2 => Oxaloacetate. Orthophosphate + Oxaloacetate <=> H2O + Phosphoenolpyruvate + CO2 (R00345, EC 4.1.1.31). Catalysed by phosphoenolpyruvate carboxylase: JQX13_14480, JQX13_35615.
(2) Oxaloacetate <=> (S)-Malate. (S)-Malate + NAD+ <=> Oxaloacetate + NADH + H+ (R00342, EC 1.1.1.37). Catalysed by malate dehydrogenase: mdh (JQX13_39400).

## Further reactions
* Pyruvate <=> Phosphoenolpyruvate. ATP + Pyruvate + Orthophosphate <=> AMP + Phosphoenolpyruvate + Diphosphate (R00206, EC 2.7.9.1). Catalysed by pyruvate, orthophosphate dikinase: JQX13_42400.
* Pyruvate <=> Phosphoenolpyruvate. ATP + Pyruvate + H2O <=> AMP + Phosphoenolpyruvate + Orthophosphate (R00199, EC 2.7.9.2). Catalysed by pyruvate, water dikinase: JQX13_15725.
* Phosphoenolpyruvate => Pyruvate. ATP + Pyruvate <=> ADP + Phosphoenolpyruvate (R00200, EC 2.7.1.40). Catalysed by pyruvate kinase: pyk (JQX13_04175), pyk (JQX13_39295).
* Acetyl phosphate => Acetate. Acetyl phosphate + H2O <=> Acetate + Orthophosphate (R00317, EC 3.6.1.7). Catalysed by acylphosphatase: JQX13_28020.
* Acetate <=> Acetyl adenylate. ATP + Acetate <=> Diphosphate + Acetyl adenylate (R00316, EC 6.2.1.1). Catalysed by acetyl-CoA synthetase: acs (JQX13_02400), JQX13_22540, acs (JQX13_26640), acs (JQX13_31430).
* Acetyl adenylate <=> Acetyl-CoA. Acetyl adenylate + CoA <=> AMP + Acetyl-CoA (R00236, EC 6.2.1.1). Catalysed by acetyl-CoA synthetase: acs, JQX13_22540.
* Acetyl-CoA => Acetoacetyl-CoA. 2 Acetyl-CoA <=> CoA + Acetoacetyl-CoA (R00238, EC 2.3.1.9). Catalysed by acetyl-CoA C-acetyltransferase: JQX13_05195, JQX13_40815.
* Acetyl-CoA => (S)-Malate. (S)-Malate + CoA <=> Acetyl-CoA + H2O + Glyoxylate (R00472, EC 2.3.3.9). Catalysed by malate synthase: aceB (JQX13_05475).
* (S)-Malate <=> Pyruvate. (S)-Malate + NAD+ <=> Pyruvate + CO2 + NADH + H+ (R00214, EC 1.1.1.38). Catalysed by malate dehydrogenase (oxaloacetate-decarboxylating): JQX13_12615.
* Pyruvate => Acetate. Pyruvate + Ubiquinone + H2O <=> Acetate + Ubiquinol + CO2 (R03145, EC 1.2.5.1). Catalysed by pyruvate dehydrogenase (quinone): JQX13_16000, JQX13_38205.
* Acetyl-CoA => Malonyl-CoA. ATP + Acetyl-CoA + HCO3- <=> ADP + Orthophosphate + Malonyl-CoA (R00742, EC 6.4.1.2). Catalysed by acetyl-CoA carboxylase, biotin carboxylase subunit: accC (JQX13_24010), accC (JQX13_27355), JQX13_28325; acetyl-CoA carboxylase carboxyl transferase subunit alpha: JQX13_43900; acetyl-CoA carboxylase carboxyl transferase subunit beta: JQX13_49205; acetyl-CoA carboxylase biotin carboxyl carrier protein: accB (JQX13_27350), JQX13_28330.
* Acetyl-CoA => alpha-Isopropylmalate. alpha-Isopropylmalate + CoA <=> Acetyl-CoA + 3-Methyl-2-oxobutanoic acid + H2O (R01213, EC 2.3.3.13). Catalysed by 2-isopropylmalate synthase: JQX13_40030.
* Phosphoenolpyruvate => Pyruvate. Nucleoside triphosphate + Pyruvate <=> NDP + Phosphoenolpyruvate (R02320, EC 2.7.1.40). Catalysed by pyruvate kinase: pyk.
* Oxaloacetate <=> Phosphoenolpyruvate. GTP + Oxaloacetate <=> GDP + Phosphoenolpyruvate + CO2 (R00431, EC 4.1.1.32). Catalysed by phosphoenolpyruvate carboxykinase (GTP): JQX13_25425.
* Oxaloacetate <=> Phosphoenolpyruvate. ITP + Oxaloacetate <=> IDP + Phosphoenolpyruvate + CO2 (R00726, EC 4.1.1.32). Catalysed by phosphoenolpyruvate carboxykinase (GTP): JQX13_25425.
* (S)-Malate <=> Fumarate. (S)-Malate <=> Fumarate + H2O (R01082, EC 4.2.1.2). Catalysed by fumarate hydratase, class I: JQX13_18340; fumarate hydratase, class II: fumC (JQX13_05455).
* (S)-Lactate <=> Pyruvate. (S)-Lactate + NAD+ <=> Pyruvate + NADH + H+ (R00703, EC 1.1.1.27). Catalysed by L-lactate dehydrogenase: JQX13_27510.
* Ethanol <=> Acetaldehyde. Ethanol + NADP+ <=> Acetaldehyde + NADPH + H+ (R00746, EC 1.1.1.2). Catalysed by alcohol/geraniol dehydrogenase (NADP+): JQX13_17280; alcohol dehydrogenase (NADP+): JQX13_04140, JQX13_19955.
* Acetaldehyde <=> Acetate. Acetaldehyde + NAD+ + H2O <=> Acetate + NADH + H+ (R00710, EC 1.2.1.3). Catalysed by aldehyde dehydrogenase (NAD+): JQX13_05185, JQX13_20020.
* Acetaldehyde <=> Acetate. Acetaldehyde + NADP+ + H2O <=> Acetate + NADPH + H+ (R00711, EC 1.2.1.-). Catalysed by aldehyde dehydrogenase: JQX13_04960, JQX13_17440.
* Ethanol <=> Acetaldehyde. Ethanol + NAD+ <=> Acetaldehyde + NADH + H+ (R00754, EC 1.1.1.1). Catalysed by S-(hydroxymethyl)glutathione dehydrogenase / alcohol dehydrogenase: JQX13_16245, JQX13_22430; alcohol dehydrogenase, propanol-preferring: adhP (JQX13_04955), JQX13_19145.
* (R)-S-Lactoylglutathione <=> Methylglyoxal. (R)-S-Lactoylglutathione <=> Glutathione + Methylglyoxal (R02530, EC 4.4.1.5). Catalysed by lactoylglutathione lyase: JQX13_12525, gloA (JQX13_19045), JQX13_49355.

## Modules complete in this genome
* CAM (Crassulacean acid metabolism), dark (M00168)
* Pyruvate oxidation, pyruvate => acetyl-CoA (M00307)
